Organism: Helianthus annuus. Proteins placed by automatic annotation (unreviewed entries).

Member: tRNA (guanine(46)-N(7))-methyltransferase (EC 2.1.1.33). Genes: HannXRQ_Chr14g0440281 (A0A251SGH6)
  guanosine(46) in tRNA + S-adenosyl-L-methionine = N(7)-methylguanosine(46) in tRNA + S-adenosyl-L-homocysteine [RHEA:42708]
Other members. Genes: TRM82 (HannXRQ_Chr04g0118961, A0A251V0K7)

Pathway: N(7)-methylguanine-tRNA biosynthesis (trna modification) in Helianthus annuus.
